Arginine and proline metabolism in Zhenhengia yiwuensis
Subsystem of 2763666.3 (emmamglass/ProbioticsAndWomensHealth), a genome-scale metabolic model of Zhenhengia yiwuensis. It holds 25 reactions and 41 genes.
The model file names no subsystems; reactions are grouped by the subsystem or pathway that their identifiers have in BiGG, VMH, KEGG or MetaCyc, so a group may be only a fragment of its pathway.
The model names genes by KEGG entries, such as ndp:E2C04_14660. These are probably homologs, not this organism's own genes.

1. Urea-1-carboxylate amidohydrolase (rxn00002_c), EC 3.5.1.54
   Allophanate + H2O + 3 H+ → 2 CO2 + 2 NH3  (cytosol)
   Genes: ndp:E2C04_14660

2. 4-Guanidinobutanamide amidohydrolase (rxn38142_c), EC 3.5.1.4
   4-Guanidinobutanamide + H2O → 4-Guanidinobutanoate + NH3  (cytosol)
   Genes: vei:Veis_0353 or pbd:PBOR_08270 or far:ABE41_010835 or lagg:B0E33_10030 or paea:R70723_07540

3. rxn05124 (rxn05124_c), EC 1.4.3.-, 1.4.3.M3
   gamma-L-Glutamylputrescine + H2O + O2 → gamma-glutamyl-gamma-butyraldehyde + NH3 + H2O2  (cytosol)
   Genes: btt:HD73_0482

4. carbamoyl-phosphate:N2-acetyl-L-ornithine carbamoyltransferase (rxn05012_c), EC 2.1.3.9
   Carbamoylphosphate + N-Acetylornithine → N-Acetyl-L-citrulline + Phosphate + H+  (cytosol)
   Genes: bpj:B2904_orf2101

5. 1-pyrroline-5-carboxylate reductase (rxn38909_c), EC 1.5.1.2
   L-Proline + NADP ⇌ 1-Pyrroline-5-carboxylate + NADPH + 2 H+  (cytosol)
   Genes: fpla:A4U99_07255 or cso:CLS_04130

6. 1-pyrroline-5-carboxylate reductase (rxn38910_c), EC 1.5.1.2
   NAD + L-Proline ⇌ NADH + 2 H+ + 1-Pyrroline-5-carboxylate  (cytosol)
   Genes: fpla:A4U99_07255 or cso:CLS_04130

7. HPROa (rxn30397_c), EC 1.5.1.2
   trans-4-Hydroxy-L-proline + NAD ⇌ 3-Hydroxy-L-1-pyrroline-5-carboxylate + NADH + 2 H+  (cytosol)
   Genes: fpla:A4U99_07255 or cso:CLS_04130

8. L-hydroxyproline dehydrogenase (NADP) (rxn30398_c), EC 1.5.1.2
   NADP + trans-4-Hydroxy-L-proline ⇌ NADPH + 2 H+ + 3-Hydroxy-L-1-pyrroline-5-carboxylate  (cytosol)
   Genes: fpla:A4U99_07255 or cso:CLS_04130

9. 4-(Glutamylamino)butanoate amidohydrolase (rxn05128_c), EC 3.5.1.94
   gamma-Glutamyl-GABA + H2O ⇌ GABA + L-Glutamate  (cytosol)
   Genes: pam:PANA_2463

10. Amino-Acid N-Acetyltransferase (rxn33610_c), EC 2.3.1.1
   L-Glutamate + Acetyl-CoA → N-Acetyl-L-glutamate + CoA + H+  (cytosol)
   Genes: scl:sce3591 or hho:HydHO_1129 or ade:Adeh_1022 or dsy:DSY1415 or lua:D4A81_01520 or rix:RO1_06330 or cew:EKH84_09540 or ddh:Desde_2561 or ral:Rumal_2082 or stea:C0679_12940 or tye:THEYE_A1043

11. 2-N-acetyl-L-ornithine:L-glutamate N-acetyltransferase (rxn38121_c), EC 2.3.1.35
   L-Glutamate + N-Acetylornithine ⇌ Ornithine + N-Acetyl-L-glutamate  (cytosol)
   Genes: cew:EKH84_09540

12. Carbamoyl-phosphate:L-ornithine carbamoyltransferase (rxn28051_c), EC 2.1.3.3
   Ornithine + Carbamoylphosphate → Phosphate + H+ + Citrulline  (cytosol)
   Genes: cle:Clole_2081

13. ACETYLGLUTKIN-RXN (rxn30332_c), EC 2.7.2.8
   ATP + N-Acetyl-L-glutamate ⇌ n-acetylglutamyl-phosphate + ADP  (cytosol)
   Genes: cle:Clole_1392

14. N-Acetyl-G-Glutamyl-Phosphate Reductase, Irreversible, Mitochondrial (rxn30339_c), EC 1.2.1.38
   NADPH + H+ + n-acetylglutamyl-phosphate ⇌ 2-Acetamido-5-oxopentanoate + NADP + Phosphate  (cytosol)
   Genes: cad:Curi_c18540

15. 2-N-acetyl-L-ornithine:2-oxoglutarate 5-aminotransferase (rxn30089_c), EC 2.6.1.11
   2-Oxoglutarate + N-Acetylornithine ⇌ L-Glutamate + 2-Acetamido-5-oxopentanoate  (cytosol)
   Genes: cew:EKH84_09550 or pih:UB51_00330

16. ATP-L-glutamate 5-phosphotransferase (rxn38123_c), EC 2.7.2.11
   ATP + L-Glutamate ⇌ L-Glutamyl 5-phosphate + ADP  (cytosol)
   Genes: cle:Clole_2383

17. Glutamate-5-Semialdehyde Dehydrogenase, Glyoxysome (rxn34567_c), EC 1.2.1.41
   NADPH + H+ + L-Glutamyl 5-phosphate → L-Glutamate5-semialdehyde + NADP + Phosphate  (cytosol)
   Genes: cle:Clole_2984

18. L-erythro-4-Hydroxyglutamate:2-oxoglutarate aminotransferase (rxn32253_c), EC 2.6.1.1, 2.6.1.23
   (2S,4R)-2-amino-4-hydroxypentanedioate + 2-Oxoglutarate ⇌ (2R)-2-hydroxy-4-oxopentanedioate + L-Glutamate  (cytosol)
   Genes: cbk:CLL_A3292 or ccl:Clocl_1804

19. 4-Aminobutyraldehyde:NAD+ oxidoreductase (rxn33132_c), EC 1.2.1.3
   4-Aminobutanal + H2O + NADP ⇌ NADPH + 2 H+ + GABA  (cytosol)
   Genes: cew:EKH84_13050

20. 1-pyrroline dehydrogenase (rxn30209_c), EC 1.2.1.-, 1.2.1.19, 1.2.1.3
   H2O + NAD + 4-Aminobutanal ⇌ NADH + 2 H+ + GABA  (cytosol)
   Genes: cew:EKH84_13050

21. Creatinine amidohydrolase (rxn01374_c), EC 3.5.2.10
   Creatinine + H2O ⇌ Creatine  (cytosol)
   Genes: crs:FQB35_12790

22. N4-Acetylaminobutanal:NAD+ oxidoreductase (rxn33696_c), EC 1.2.1.3
   N4-Acetylaminobutanal + H2O + NAD ⇌ 4-Acetamidobutanoate + NADH + 2 H+  (cytosol)
   Genes: cew:EKH84_13050

23. ARGDC (rxn35371_c), EC 4.1.1.19
   L-Arginine + H+ ⇌ CO2 + Agmatine  (cytosol)
   Genes: arf:AR1Y2_0083

24. Agmatinase (rxn33452_c), EC 3.5.3.11
   Agmatine + H2O → Urea + Putrescine  (cytosol)
   Genes: cle:Clole_1383

25. Acetyl-Coa:Putrescine N-Acetyltransferase (rxn00855_c), EC 2.3.1.57
   Putrescine + Acetyl-CoA → N-Acetylputrescine + CoA + H+  (cytosol)
   Genes: ful:C4N20_06050 or pih:UB51_10430 or tped:TPE_0296 or bso:BSNT_09050 or apr:Apre_0536 or blh:BaLi_c23370